Organism: Thermincola potens JR, genome GCF_000092945.1 (Clostridia); 1 of 11 orthologous groups of one pathway present.

- Gad, Gluconate dehydratase (COG4948; EC 4.2.1.39): THERJR_RS11340 (WP_013121101.1, 366 aa)
Not found in this genome: Gdh (COG1063), Gld (COG2303), Gnl (COG3386), GntK (COG3265), GntF (COG1070), CutA (COG1529), CutB (COG1319), CutC (COG2080), GckA (COG2379), GarK (COG1929)

Pathway or system: Non-phosphorylated Entner-Doudoroff pathway.
